Urea cycle in Hypsibius exemplaris

Class: Nitrogen metabolism. Proteins placed by automatic annotation (unreviewed entries).

Sub-pathway: L-ornithine and urea from L-arginine
Step 1 of 1: arginase (EC 3.5.3.1). Genes: BV898_10677 (A0A1W0WJ56)
  L-arginine + H2O = urea + L-ornithine [RHEA:20569]
